L-isoleucine biosynthesis in Idiomarina aquatica

Class: Amino-acid biosynthesis. Proteins placed by automatic annotation (unreviewed entries).

Sub-pathway: 2-oxobutanoate from L-threonine
Step 1 of 1: threonine ammonia-lyase (EC 4.3.1.19). Genes: ilvA (DEU29_11060, A0A4R6P3R0)
  L-threonine = 2-oxobutanoate + NH4(+) [RHEA:22108]

Sub-pathway: L-isoleucine from 2-oxobutanoate
Step 1 of 4: acetolactate synthase (EC 2.2.1.6). Genes: DEU29_11057 (A0A4R6P390)
  2 pyruvate + H(+) = (2S)-2-acetolactate + CO2 [RHEA:25249]
Step 2 of 4: ketol-acid reductoisomerase (NADP(+)) (EC 1.1.1.86); ketol-acid reductoisomerase [NAD(P)(+)] (EC 1.1.1.383). Genes: ilvC (DEU29_11056, A0A4R6P3Q3)
  (2R)-2,3-dihydroxy-3-methylbutanoate + NADP(+) = (2S)-2-acetolactate + NADPH + H(+) [RHEA:22068]
  (2R,3R)-2,3-dihydroxy-3-methylpentanoate + NADP(+) = (S)-2-ethyl-2-hydroxy-3-oxobutanoate + NADPH + H(+) [RHEA:13493]
Step 3 of 4: dihydroxy-acid dehydratase (EC 4.2.1.9). Genes: ilvD (DEU29_11059, A0A4R6P582)
  (2R,3R)-2,3-dihydroxy-3-methylpentanoate = (S)-3-methyl-2-oxopentanoate + H2O [RHEA:27694]
  (2R)-2,3-dihydroxy-3-methylbutanoate = 3-methyl-2-oxobutanoate + H2O [RHEA:24809]
Step 4 of 4: branched-chain-amino-acid transaminase (EC 2.6.1.42). Genes: DEU29_10170 (A0A4R6PQC3)
  L-leucine + 2-oxoglutarate = 4-methyl-2-oxopentanoate + L-glutamate [RHEA:18321]
  L-isoleucine + 2-oxoglutarate = (S)-3-methyl-2-oxopentanoate + L-glutamate [RHEA:24801]
  L-valine + 2-oxoglutarate = 3-methyl-2-oxobutanoate + L-glutamate [RHEA:24813]
